Organism: Daucus carota
Source: MapMan bin assignment (PLAZA 5.0)

Genes assigned to this bin (3):
- DCAR_017620
- DCAR_023957
- DCAR_009858

MapMan bin: Cell cycle organisation > cell cycle control > cyclin-dependent regulation > cyclin-dependent protein kinase complex > catalytic component CDKB
Identifier: 13.1.1.2.2
Parent bin: Cell cycle organisation > cell cycle control > cyclin-dependent regulation > cyclin-dependent protein kinase complex
